L-tryptophan biosynthesis in Oryza punctata

Class: Amino-acid biosynthesis. Proteins placed by automatic annotation (unreviewed entries).

Sub-pathway: L-tryptophan from chorismate
Step 4 of 5: indole-3-glycerol-phosphate synthase (EC 4.1.1.48). Genes: OPUNC04G13330 (A0A0E0KRN9), OPUNC08G09610 (A0A0E0LTQ1)
  1-(2-carboxyphenylamino)-1-deoxy-D-ribulose 5-phosphate + H(+) = (1S,2R)-1-C-(indol-3-yl)glycerol 3-phosphate + CO2 + H2O [RHEA:23476]
Step 5 of 5: tryptophan synthase (EC 4.2.1.20). Genes: OPUNC08G02080 (I0J1C2), OPUNC03G34460 (A0A0E0KK67), OPUNC03G34470 (A0A0E0KK68), OPUNC03G34480 (A0A0E0KK69), OPUNC03G34500 (A0A0E0KK71), OPUNC07G05030 (A0A0E0LHV0)
  (1S,2R)-1-C-(indol-3-yl)glycerol 3-phosphate + L-serine = D-glyceraldehyde 3-phosphate + L-tryptophan + H2O [RHEA:10532]

Not placed at a step:
Other members. Genes: OPUNC02G10180 (A0A0E0JY77), OPUNC03G11130 (A0A0E0KBM4), OPUNC03G36620 (A0A0E0KKZ0), OPUNC08G18440 (A0A0E0LWU2)
